Naphthalene degradation - Streptococcus lutetiensis
KEGG pathway slu00626
Organism: Streptococcus lutetiensis (Prokaryotes > Bacteria > Bacilli > Streptococcus)
The steps and any description are KEGG's general ones. This genome's genes are matched to them by orthology.
Class: Metabolism > Xenobiotics biodegradation and metabolism

[Reactions]
- 1-Hydroxymethylnaphthalene => 1-Naphthaldehyde. 1-Hydroxymethylnaphthalene + NAD+ <=> 1-Naphthaldehyde + NADH + H+ (R06917, EC 1.1.1.1). Catalysed by acetaldehyde dehydrogenase / alcohol dehydrogenase: KE3_0170.
- (2-Naphthyl)methanol => 2-Naphthaldehyde. (2-Naphthyl)methanol + NAD+ <=> 2-Naphthaldehyde + NADH + H+ (R06927, EC 1.1.1.1). Catalysed by acetaldehyde dehydrogenase / alcohol dehydrogenase: KE3_0170.
